Arginine and proline metabolism in Flammeovirga pacifica WPAGA1
Subsystem of EMBL GEMs Flammeovirga pacifica WPAGA1, a genome-scale metabolic model of Flammeovirga pacifica WPAGA1. It holds 28 reactions and 25 genes.
The model file names no subsystems; reactions are grouped by the subsystem or pathway that their identifiers have in BiGG, VMH, KEGG or MetaCyc, so a group may be only a fragment of its pathway.

reaction | equation | compartment | EC | gene rule | PMID
Acetylornithine deacetylase | N2-Acetyl-L-ornithine + H2O -> Acetate + Ornithine | cytosol | 3.5.1.16 | - | -
Ornithine carbamoyltransferase | Carbamoyl phosphate + Ornithine <-> L-Citrulline + H+ + Phosphate | cytosol | 2.1.3.3 | WP_044224981.1 | -
Argininosuccinate synthase | L-Aspartate + ATP + L-Citrulline -> AMP + N(omega)-(L-Arginino)succinate + H+ + Diphosphate | cytosol | 6.3.4.5 | WP_044224974.1 | -
Argininosuccinate lyase | N(omega)-(L-Arginino)succinate <-> L-Arginine + Fumarate | cytosol | 4.3.2.1 | WP_044224985.1 | -
Arginine decarboxylase | L-Arginine + H+ -> Agmatine + CO2 | cytosol | 4.1.1.19 | WP_044220672.1 | -
Agmatinase | Agmatine + H2O -> Putrescine + Urea | cytosol | 3.5.3.11 | WP_044220675.1 or WP_044221198.1 | -
Putrescine Transaminase | 2-Oxoglutarate + Putrescine -> 4-Aminobutanal + L-Glutamate | cytosol | 2.6.1.82 | WP_044222767.1 | -
Aminobutyraldehyde dehydrogenase | 4-Aminobutanal + H2O + NAD+ -> 4-Aminobutanoate + 2 H+ + NADH | cytosol | 1.2.1.3 | WP_044226138.1 | -
N-acetylglutamate synthase | Acetyl-CoA + L-Glutamate -> N-Acetyl-L-glutamate + CoA + H+ | cytosol | 2.3.1.1 | WP_044217367.1 | -
Acetylglutamate kinase | N-Acetyl-L-glutamate + ATP -> N-Acetyl-L-glutamyl 5-phosphate + ADP | cytosol | 2.7.2.8 | WP_044224982.1 | -
N-acetyl-g-glutamyl-phosphate reductase | N-Acetyl-L-glutamate 5-semialdehyde + NADP+ + Phosphate <-> N-Acetyl-L-glutamyl 5-phosphate + H+ + NADPH | cytosol | 1.2.1.38 | WP_044224976.1 | -
Acetylornithine transaminase | N2-Acetyl-L-ornithine + 2-Oxoglutarate <-> N-Acetyl-L-glutamate 5-semialdehyde + L-Glutamate | cytosol | 2.6.1.11 | WP_044222767.1 or WP_044224979.1 | -
Glutamate 5-kinase | ATP + L-Glutamate -> ADP + L-Glutamate 5-phosphate | cytosol | 2.7.2.11 | WP_052431879.1 | -
Glutamate-5-semialdehyde dehydrogenase | L-Glutamate 5-phosphate + H+ + NADPH -> L-Glutamate 5-semialdehyde + NADP+ + Phosphate | cytosol | 1.2.1.41 | WP_044220680.1 | -
L-glutamate 5-semialdehyde dehydratase (spontaneous) | L-Glutamate 5-semialdehyde -> 1-Pyrroline-5-carboxylate + H+ + H2O | cytosol | - | none (spontaneous) | -
1-pyrroline-5-carboxylate dehydrogenase | 1-Pyrroline-5-carboxylate + 2 H2O + NAD+ -> L-Glutamate + H+ + NADH | cytosol | 1.5.1.12 | WP_044222205.1 or WP_044224106.1 | -
Pyrroline-5-carboxylate reductase | 1-Pyrroline-5-carboxylate + 2 H+ + NADPH -> NADP+ + L-Proline | cytosol | 1.5.1.2 | WP_044229271.1 | -
Proline dehydrogenase | FAD + L-Proline -> 1-Pyrroline-5-carboxylate + FADH2 + H+ | cytosol | 1.5.99.8 | WP_044222205.1 | -
Pyrroline-5-carboxylate reductase(nadh) | 1-Pyrroline-5-carboxylate + 2 H+ + NADH -> NAD+ + L-Proline | cytosol | 1.5.99.8 | WP_044229271.1 | -
Spermidine synthase | S-Adenosylmethioninamine + Putrescine -> 5-Methylthioadenosine + H+ + Spermidine | cytosol | 2.5.1.16 | WP_044218663.1 | -
Methylthioadenosine nucleosidase | 5-Methylthioadenosine + H2O -> 5-Methylthio-D-ribose + Adenine | cytosol | 3.2.2.9 | - | -
Ornithine transaminase | 2-Oxoglutarate + Ornithine -> L-Glutamate + L-Glutamate 5-semialdehyde | cytosol | 2.6.1.13 | WP_044222767.1 or WP_044224979.1 | -
Adenosylmethionine decarboxylase | S-Adenosyl-L-methionine + H+ -> S-Adenosylmethioninamine + CO2 | cytosol | 4.1.1.50 | WP_044224355.1 | -
Aminopeptidase (pro-gly) | H2O + L-Prolinylglycine -> Glycine + L-Proline | cytosol | - | WP_044221494.1 or WP_044221923.1 | -
Arginine decarboxylase | L-Arginine + H+ -> Agmatine + CO2 | periplasm | 4.1.1.19 | WP_044220672.1 | -
Carbamoyl-phosphate synthase (glutamine-hydrolysing) | 2 ATP + L-Glutamine + H2O + Bicarbonate -> 2 ADP + Carbamoyl phosphate + L-Glutamate + 2 H+ + Phosphate | cytosol | 6.3.5.5 | WP_044218873.1 or WP_044228376.1 or (WP_044218873.1 and WP_044228376.1) | -
Succinate-semialdehyde dehydrogenase (NAD) | H2O + NAD+ + Succinic semialdehyde -> 2 H+ + NADH + Succinate | cytosol | 1.2.1.24 | WP_044219262.1 or WP_044228748.1 | -
Succinate-semialdehyde dehydrogenase (NADP) | H2O + NADP+ + Succinic semialdehyde -> 2 H+ + NADPH + Succinate | cytosol | 1.2.1.79 | WP_044219262.1 or WP_044228748.1 | -